One subsystem of 38290.32 (emmamglass/ProbioticsAndWomensHealth), a genome-scale metabolic model of Corynebacterium macginleyi: 3 reactions and 1 gene.
The model file names no subsystems; reactions are grouped by the subsystem or pathway that their identifiers have in BiGG, VMH, KEGG or MetaCyc, so a group may be only a fragment of its pathway.
The model names genes by KEGG entries, such as cgv:CGLAU_04270. These are probably homologs, not this organism's own genes.

1. Prephytoene-Diphosphate Synthase, EC 2.5.1.32, 2.5.1.99
   2 Geranylgeranyl diphosphate -> PPi + H+ + Prephytoene diphosphate  (cytosol)
   Genes: cgv:CGLAU_04270

2. Prephytoene-Diphosphate Synthase, EC 2.5.1.32
   Prephytoene diphosphate <-> 15-cis-Phytoene + PPi + H+  (cytosol)
   Genes: cgv:CGLAU_04270

3. PSase, EC 2.5.1.32
   Prephytoene diphosphate <-> Phytoene + PPi + H+  (cytosol)
   Genes: cgv:CGLAU_04270

Subsystem: Carotenoid biosynthesis